A KEGG organism pathway
Organism: Lolium perenne (perennial ryegrass) (Eukaryotes > Plants > Monocots > Grass family)
Genes are placed on KEGG's reference pathway by orthology. The organism may not use every step.

Reactions
  GM1 => GM2. GM1 + H2O <=> GM2 + D-Galactose (R06010, EC 3.2.1.23). Catalysed by beta-galactosidase: 127325058.
  GM2 => GM3. GM2 + H2O <=> GM3 + N-Acetyl-D-galactosamine (R06004, EC 3.2.1.52). Catalysed by hexosaminidase: 127296465, 127313725, 127330069, 127335241, 127343226, 127345102.

Name of this pathway: Glycosphingolipid biosynthesis - ganglio series - Lolium perenne (perennial ryegrass)
KEGG pathway lper00604
Class: Metabolism > Glycan biosynthesis and metabolism
